Pathway: Starch and sucrose metabolism - Peribacillus sp. R9-11
KEGG pathway peri00500
Organism: Peribacillus sp. R9-11 (Prokaryotes > Bacteria > Bacilli > Peribacillus)
The steps and any description are KEGG's general ones. This genome's genes are matched to them by orthology.
Class: Metabolism > Carbohydrate metabolism

## Glycogen biosynthesis, glucose-1P => glycogen/starch (module M00854, complete in this genome)
(1) D-Glucose 1-phosphate => UDP-glucose. UTP + D-Glucose 1-phosphate <=> Diphosphate + UDP-glucose (R00289, EC 2.7.7.9). Catalysed by UTP--glucose-1-phosphate uridylyltransferase: galU (RE409_19715), galU (RE409_23720), galU (RE409_29890), galU (RE409_30545).
(2) UDP-glucose => Amylose. Reaction R00292. No gene is listed for this step.
(3) From the substrate of step 1: D-Glucose 1-phosphate => ADP-glucose. ATP + D-Glucose 1-phosphate <=> Diphosphate + ADP-glucose (R00948, EC 2.7.7.27). Catalysed by glucose-1-phosphate adenylyltransferase: glgD (RE409_15430), RE409_15435.
(4) ADP-glucose => Amylose. ADP-glucose + Amylose <=> ADP + Amylose (R02421, EC 2.4.1.21). Catalysed by starch synthase: glgA (RE409_15425).
(5) Amylose <=> Starch (R02110, EC 2.4.1.18). Catalysed by 1,4-alpha-glucan branching enzyme: glgB (RE409_15440).

## Further reactions
* D-Glucose 1-phosphate <=> D-Glucose 6-phosphate (R08639, EC 5.4.2.2). Catalysed by phosphoglucomutase: RE409_05265.
* D-Glucose => D-Glucose 6-phosphate. ATP + D-Glucose <=> ADP + D-Glucose 6-phosphate (R00299, EC 2.7.1.2). Catalysed by glucokinase: RE409_00945, RE409_18890.
* D-Glucose 6-phosphate <=> D-Fructose 6-phosphate (R00771, EC 5.3.1.9). Catalysed by glucose-6-phosphate isomerase: RE409_25065.
* alpha,alpha'-Trehalose 6-phosphate => D-Glucose + D-Glucose 6-phosphate. H2O + alpha,alpha'-Trehalose 6-phosphate <=> D-Glucose + D-Glucose 6-phosphate (R00837, EC 3.2.1.93). Catalysed by trehalose-6-phosphate hydrolase: treC (RE409_02660).
* alpha,alpha-Trehalose => alpha,alpha'-Trehalose 6-phosphate. alpha,alpha-Trehalose + Protein N(pi)-phospho-L-histidine <=> alpha,alpha'-Trehalose 6-phosphate + Protein histidine (R02780, EC 2.7.1.201). Catalysed by trehalose PTS system EIIBC or EIIBCA component: treP (RE409_02655).
* Cellobiose => 6-Phospho-beta-D-glucosyl-(1,4)-D-glucose. Protein N(pi)-phospho-L-histidine + Cellobiose <=> Protein histidine + 6-Phospho-beta-D-glucosyl-(1,4)-D-glucose (R11172, EC 2.7.1.205). Catalysed by cellobiose PTS system EIIA component: RE409_09315, RE409_17405, RE409_28720; cellobiose PTS system EIIB component: RE409_09305, RE409_17425, RE409_28730; cellobiose PTS system EIIC component: RE409_09310, RE409_17420, celB (RE409_28725).
* 6-Phospho-beta-D-glucosyl-(1,4)-D-glucose => D-Glucose 6-phosphate + D-Glucose. 6-Phospho-beta-D-glucosyl-(1,4)-D-glucose + H2O <=> D-Glucose + D-Glucose 6-phosphate (R00839, EC 3.2.1.86). Catalysed by 6-phospho-beta-glucosidase: RE409_09320, RE409_17410, RE409_28715; 6-phospho-beta-glucosidase: RE409_00940, RE409_04880.
* Starch <=> Dextrin + Maltose (R02112, EC 3.2.1.1, 3.2.1.133). Catalysed by alpha-amylase: RE409_27490; cyclomaltodextrinase / maltogenic alpha-amylase / neopullulanase: RE409_06665.
* Maltose => D-Glucose. Maltose + H2O <=> 2 D-Glucose (R00028, EC 3.2.1.20). Catalysed by alpha-glucosidase: RE409_06680.
* Maltose => Maltose 6'-phosphate. Protein N(pi)-phospho-L-histidine + Maltose <=> Protein histidine + Maltose 6'-phosphate (R04111, EC 2.7.1.208). Catalysed by maltose/glucose PTS system EIICB component: RE409_11235.
* Dextrin => D-Glucose. Dextrin + H2O <=> D-Glucose + Dextrin (R01791, EC 3.2.1.10). Catalysed by oligo-1,6-glucosidase: RE409_25575.
* Cyclomaltodextrin => Maltodextrin. Cyclomaltodextrin + H2O <=> Maltodextrin (R03122, EC 3.2.1.54). Catalysed by cyclomaltodextrinase / maltogenic alpha-amylase / neopullulanase: RE409_06665.
* Maltodextrin => Maltose. Maltodextrin + H2O <=> Maltose (R11262, EC 3.2.1.1, 3.2.1.133). Catalysed by alpha-amylase: RE409_27490; cyclomaltodextrinase / maltogenic alpha-amylase / neopullulanase: RE409_06665.
* Sucrose => D-Glucose + D-Fructose. Sucrose + H2O <=> D-Fructose + D-Glucose (R00801, EC 3.2.1.10, 3.2.1.20). Catalysed by oligo-1,6-glucosidase: RE409_25575; alpha-glucosidase: RE409_06680.
* Sucrose => Sucrose 6-phosphate. Sucrose + Protein N(pi)-phospho-L-histidine <=> Sucrose 6-phosphate + Protein histidine (R00811, EC 2.7.1.211). Catalysed by sucrose PTS system EIIBCA or EIIBC component: RE409_12595.
* Isomaltose => D-Glucose. Isomaltose + H2O <=> alpha-D-Glucose + D-Glucose (R01718, EC 3.2.1.10). Catalysed by oligo-1,6-glucosidase: RE409_25575.

## Modules complete in this genome
* Glycogen biosynthesis, glucose-1P => glycogen/starch (M00854)
